Regulon: Thhalv10004611m.g targets
Species: Eutrema salsugineum
Database: PlantRegMap
Method: promoter scan with the factor's binding motif, no further support

Genes with the motif in their promoter (322):
Thhalv10002198m.g, Thhalv10027129m.g, Thhalv10001062m.g, Thhalv10003838m.g, Thhalv10008759m.g, Thhalv10018689m.g, Thhalv10020015m.g, Thhalv10015838m.g, Thhalv10009476m.g, Thhalv10025843m.g, Thhalv10005154m.g, Thhalv10029056m.g, Thhalv10012406m.g, Thhalv10025158m.g, Thhalv10014099m.g, Thhalv10026996m.g, Thhalv10018658m.g, Thhalv10007611m.g, Thhalv10007614m.g, Thhalv10011127m.g, Thhalv10005642m.g, Thhalv10029199m.g, Thhalv10015334m.g, Thhalv10009380m.g, Thhalv10004674m.g,
Thhalv10004534m.g, Thhalv10023443m.g, Thhalv10000416m.g, Thhalv10005348m.g, Thhalv10027126m.g, Thhalv10009786m.g, Thhalv10024616m.g, Thhalv10010675m.g, Thhalv10012222m.g, Thhalv10012527m.g, Thhalv10003330m.g, Thhalv10013999m.g, Thhalv10028339m.g, Thhalv10022163m.g, Thhalv10022977m.g, Thhalv10015341m.g, Thhalv10001627m.g, Thhalv10011228m.g, Thhalv10026596m.g, Thhalv10000329m.g, Thhalv10009675m.g, Thhalv10020881m.g, Thhalv10012835m.g, Thhalv10008406m.g, Thhalv10007006m.g,
Thhalv10013211m.g, Thhalv10008391m.g, Thhalv10002757m.g, Thhalv10005836m.g, Thhalv10011329m.g, Thhalv10029286m.g, Thhalv10007960m.g, Thhalv10006660m.g, Thhalv10007265m.g, Thhalv10002412m.g, Thhalv10002375m.g, Thhalv10001130m.g, Thhalv10022055m.g, Thhalv10004970m.g, Thhalv10003066m.g, Thhalv10025998m.g, Thhalv10003523m.g, Thhalv10013852m.g, Thhalv10029027m.g, Thhalv10002243m.g, Thhalv10022852m.g, Thhalv10022763m.g, Thhalv10008162m.g, Thhalv10000702m.g, Thhalv10001173m.g,
Thhalv10020859m.g, Thhalv10011563m.g, Thhalv10013383m.g, Thhalv10023394m.g, Thhalv10028882m.g, Thhalv10021922m.g, Thhalv10005264m.g, Thhalv10000220m.g, Thhalv10028132m.g, Thhalv10007499m.g, Thhalv10006395m.g, Thhalv10026934m.g, Thhalv10014417m.g, Thhalv10017370m.g, Thhalv10024835m.g, Thhalv10001658m.g, Thhalv10005747m.g, Thhalv10019958m.g, Thhalv10007466m.g, Thhalv10001178m.g, Thhalv10017373m.g, Thhalv10006134m.g, Thhalv10023627m.g, Thhalv10029192m.g, Thhalv10016373m.g,
Thhalv10015941m.g, Thhalv10002674m.g, Thhalv10000353m.g, Thhalv10007330m.g, Thhalv10024137m.g, Thhalv10025386m.g, Thhalv10020642m.g, Thhalv10002117m.g, Thhalv10024643m.g, Thhalv10009704m.g, Thhalv10001190m.g, Thhalv10000422m.g, Thhalv10005498m.g, Thhalv10011267m.g, Thhalv10023054m.g, Thhalv10026310m.g, Thhalv10020652m.g, Thhalv10000024m.g, Thhalv10006314m.g, Thhalv10022559m.g, Thhalv10009948m.g, Thhalv10010970m.g, Thhalv10019470m.g, Thhalv10022086m.g, Thhalv10016490m.g,
Thhalv10003994m.g, Thhalv10012466m.g, Thhalv10008730m.g, Thhalv10003170m.g, Thhalv10026028m.g, Thhalv10007517m.g, Thhalv10023251m.g, Thhalv10006866m.g, Thhalv10011063m.g, Thhalv10021525m.g, Thhalv10023071m.g, Thhalv10010838m.g, Thhalv10002040m.g, Thhalv10027241m.g, Thhalv10027665m.g, Thhalv10020560m.g, Thhalv10008290m.g, Thhalv10000832m.g, Thhalv10021883m.g, Thhalv10009013m.g, Thhalv10027406m.g, Thhalv10014144m.g, Thhalv10013256m.g, Thhalv10020123m.g, Thhalv10021553m.g,
Thhalv10009769m.g, Thhalv10029172m.g, Thhalv10013982m.g, Thhalv10008848m.g, Thhalv10019829m.g, Thhalv10000962m.g, Thhalv10011803m.g, Thhalv10014252m.g, Thhalv10024555m.g, Thhalv10000408m.g, Thhalv10007176m.g, Thhalv10020428m.g, Thhalv10000174m.g, Thhalv10008555m.g, Thhalv10000997m.g, Thhalv10028881m.g, Thhalv10011893m.g, Thhalv10015577m.g, Thhalv10027602m.g, Thhalv10023238m.g, Thhalv10028328m.g, Thhalv10009598m.g, Thhalv10023618m.g, Thhalv10023055m.g, Thhalv10008194m.g,
Thhalv10012270m.g, Thhalv10006019m.g, Thhalv10004360m.g, Thhalv10017004m.g, Thhalv10020227m.g, Thhalv10010221m.g, Thhalv10003399m.g, Thhalv10007459m.g, Thhalv10002424m.g, Thhalv10027177m.g, Thhalv10016596m.g, Thhalv10021760m.g, Thhalv10022116m.g, Thhalv10020817m.g, Thhalv10023867m.g, Thhalv10002239m.g, Thhalv10001278m.g, Thhalv10015539m.g, Thhalv10002276m.g, Thhalv10029236m.g, Thhalv10018649m.g, Thhalv10014011m.g, Thhalv10009051m.g, Thhalv10018151m.g, Thhalv10008518m.g,
Thhalv10001286m.g, Thhalv10011317m.g, Thhalv10006060m.g, Thhalv10016562m.g, Thhalv10008501m.g, Thhalv10016729m.g, Thhalv10010535m.g, Thhalv10011206m.g, Thhalv10028211m.g, Thhalv10016020m.g, Thhalv10022280m.g, Thhalv10014503m.g, Thhalv10025053m.g, Thhalv10015419m.g, Thhalv10000203m.g, Thhalv10000231m.g, Thhalv10015537m.g, Thhalv10006319m.g, Thhalv10002251m.g, Thhalv10017243m.g, Thhalv10004512m.g, Thhalv10027293m.g, Thhalv10026223m.g, Thhalv10006210m.g, Thhalv10001676m.g,
Thhalv10007287m.g, Thhalv10024869m.g, Thhalv10026789m.g, Thhalv10026639m.g, Thhalv10010406m.g, Thhalv10002062m.g, Thhalv10017068m.g, Thhalv10023435m.g, Thhalv10002510m.g, Thhalv10000588m.g, Thhalv10024344m.g, Thhalv10002923m.g, Thhalv10017711m.g, Thhalv10019390m.g, Thhalv10010080m.g, Thhalv10003316m.g, Thhalv10025713m.g, Thhalv10010237m.g, Thhalv10016459m.g, Thhalv10017478m.g, Thhalv10024278m.g, Thhalv10001404m.g, Thhalv10011486m.g, Thhalv10028031m.g, Thhalv10002832m.g,
Thhalv10028770m.g, Thhalv10017423m.g, Thhalv10001076m.g, Thhalv10000919m.g, Thhalv10016569m.g, Thhalv10009977m.g, Thhalv10016366m.g, Thhalv10001104m.g, Thhalv10017787m.g, Thhalv10018604m.g, Thhalv10019589m.g, Thhalv10015699m.g, Thhalv10015983m.g, Thhalv10022343m.g, Thhalv10006402m.g, Thhalv10029264m.g, Thhalv10010608m.g, Thhalv10016491m.g, Thhalv10014351m.g, Thhalv10029281m.g, Thhalv10014415m.g, Thhalv10008803m.g, Thhalv10004935m.g, Thhalv10005271m.g, Thhalv10010399m.g,
Thhalv10013625m.g, Thhalv10023712m.g, Thhalv10002250m.g, Thhalv10009067m.g, Thhalv10015409m.g, Thhalv10017706m.g, Thhalv10011083m.g, Thhalv10029267m.g, Thhalv10016266m.g, Thhalv10025143m.g, Thhalv10023968m.g, Thhalv10013175m.g, Thhalv10004852m.g, Thhalv10011233m.g, Thhalv10016717m.g, Thhalv10004399m.g, Thhalv10015749m.g, Thhalv10014897m.g, Thhalv10022248m.g, Thhalv10002989m.g, Thhalv10005180m.g, Thhalv10006677m.g, Thhalv10015970m.g, Thhalv10026911m.g, Thhalv10003129m.g,
Thhalv10013126m.g, Thhalv10015740m.g, Thhalv10001165m.g, Thhalv10022346m.g, Thhalv10029052m.g, Thhalv10007300m.g, Thhalv10015915m.g, Thhalv10025805m.g, Thhalv10012659m.g, Thhalv10004549m.g, Thhalv10001470m.g, Thhalv10000352m.g, Thhalv10005289m.g, Thhalv10024044m.g, Thhalv10012791m.g, Thhalv10028373m.g, Thhalv10001065m.g, Thhalv10015354m.g, Thhalv10014824m.g, Thhalv10011806m.g, Thhalv10011107m.g, Thhalv10016968m.g
